One subsystem of EMBL GEMs Pseudoalteromonas atlantica T6c, a genome-scale metabolic model of Pseudoalteromonas atlantica T6c: 3 reactions and 8 genes.
The model file names no subsystems; reactions are grouped by the subsystem or pathway that their identifiers have in BiGG, VMH, KEGG or MetaCyc, so a group may be only a fragment of its pathway.

1. Acyl-CoA dehydrogenase (butanoyl-CoA), EC 1.3.99.2
   Crotonoyl-CoA + H+ + Nicotinamide adenine dinucleotide - reduced -> Butanoyl-CoA + Nicotinamide adenine dinucleotide  (cytosol)
   Genes: WP_011573835.1 or WP_011575487.1 or WP_041713156.1

2. Acyl-CoA dehydrogenase (hexanoyl-CoA), EC 1.3.1.44
   H+ + Trans-Hex-2-enoyl-CoA + Nicotinamide adenine dinucleotide - reduced -> Hexanoyl-CoA (n-C6:0CoA) + Nicotinamide adenine dinucleotide  (cytosol)
   Genes: WP_011573835.1 or WP_011575279.1 or WP_011575487.1

3. Fatty acid  CoA ligase  tetradecanoate
   ATP + Coenzyme A + Tetradecanoate (n-C14:0) -> AMP + Diphosphate + Tetradecanoyl-CoA (n-C14:0CoA)  (cytosol)
   Genes: WP_011573092.1 or WP_011573252.1 or WP_011574213.1 or WP_011576743.1

Genes: WP_011573835.1, WP_011575487.1, WP_041713156.1, WP_011575279.1, WP_011573092.1, WP_011573252.1, WP_011574213.1, WP_011576743.1

Subsystem: Fatty Acid Degradation